Organism: Pseudoduganella albidiflava DSM 17472, genome GCF_004322755.1 (Betaproteobacteria); 3 of 10 orthologous groups of one pathway present.

- AceF, Pyruvate/2-oxoglutarate dehydrogenase complex, dihydrolipoamide acyltransferase (E2) component (COG0508; EC 2.3.1.12): EYF70_RS03825 (WP_131144214.1, 557 aa), EYF70_RS03830 (WP_131144215.1, 617 aa), EYF70_RS05970 (WP_131144588.1, 422 aa)
  N(6)-[(R)-dihydrolipoyl]-L-lysyl-[protein] + acetyl-CoA = N(6)-[(R)-S(8)-acetyldihydrolipoyl]-L-lysyl-[protein] + CoA
- PorG, Pyruvate:ferredoxin oxidoreductase or related 2-oxoacid:ferredoxin oxidoreductase, gamma subunit (COG1014; EC 1.2.7.1): EYF70_RS27155 (WP_131148147.1, 1187 aa), EYF70_RS27650 (WP_131148237.1, 1193 aa)
  2 oxidized [2Fe-2S]-[ferredoxin] + pyruvate + CoA = 2 reduced [2Fe-2S]-[ferredoxin] + acetyl-CoA + CO2 + H(+)
- AceE, Pyruvate dehydrogenase complex, dehydrogenase (E1) component (COG2609; EC 1.2.4.1): EYF70_RS03820 (WP_131144213.1, 898 aa)
  N(6)-[(R)-lipoyl]-L-lysyl-[protein] + pyruvate + H(+) = N(6)-[(R)-S(8)-acetyldihydrolipoyl]-L-lysyl-[protein] + CO2
Not found in this genome: AcoB (COG0022), PorA (COG0674), PorB (COG1013), AcoA (COG1071), PorD (COG1144), PflD (COG1882), PDC1 (COG3961)

Pathway or system: Pyruvate oxidation.
